Zymoseptoria_brevis_gca_000966595.ASM96659v1-M-810.5470989025257 (icakin/zt-temperature-prothioconazole): Methane metabolism
Organism: Zymoseptoria brevis
4 reactions and 4 genes.
The model file names no subsystems; reactions are grouped by the subsystem or pathway that their identifiers have in BiGG, VMH, KEGG or MetaCyc, so a group may be only a fragment of its pathway.

1. S-(hydroxymethyl)glutathione dehydrogenase (1.1.1.284)
   S-(hydroxymethyl)glutathione(1-) + NAD(1-) -> S-formylglutathionate(1-) + H+ + NADH(2-)  (cytosol)
   Genes: KJX93596

2. S-Formylglutathione hydrolase (3.1.2.12)
   S-formylglutathionate(1-) + water -> formate + reduced glutathione  (cytosol)
   Genes: KJX96825

3. Methanol:oxygen oxidereductase (1.1.3.13)
   methanol + dioxygen -> formaldehyde + hydrogen peroxide  (peroxisome)
   Genes: KJX92180

4. S-(hydroxymethyl)glutathione formaldehyde-lyase (glutathione-forming)(4.4.1.22)
   formaldehyde + reduced glutathione -> S-(hydroxymethyl)glutathione(1-) + H+  (peroxisome)
   Genes: KJX92529

Genes: KJX93596, KJX92180, KJX96825, KJX92529